Organism: Punica granatum
Source: MapMan bin assignment (PLAZA 5.0)

Genes assigned to this bin (9):
PGR004G0135, PGR031G3231, PGR031G3554, PGR031G3677, PGR031G3894, PGR044G1261, PGR083G1039, PGR083G2242, PGR102G2399

MapMan bin: Solute transport > carrier-mediated transport > APC superfamily > borate transporter (BOR)
Identifier: 24.2.3.6
Parent bin: Solute transport > carrier-mediated transport > APC superfamily
